UDP-N-acetyl-alpha-D-glucosamine biosynthesis in Thermosipho atlanticus DSM 15807

Class: Nucleotide-sugar biosynthesis. Proteins placed by automatic annotation (unreviewed entries).

Sub-pathway: UDP-N-acetyl-alpha-D-glucosamine from N-acetyl-alpha-D-glucosamine 1-phosphate
Step 1 of 1: UDP-N-acetylglucosamine diphosphorylase (EC 2.7.7.23); glucosamine-1-phosphate N-acetyltransferase (EC 2.3.1.157). Genes: glmU (SAMN02745199_0710, A0A1M5RZ91)
  N-acetyl-alpha-D-glucosamine 1-phosphate + UTP + H(+) = UDP-N-acetyl-alpha-D-glucosamine + diphosphate [RHEA:13509]
  alpha-D-glucosamine 1-phosphate + acetyl-CoA = N-acetyl-alpha-D-glucosamine 1-phosphate + CoA + H(+) [RHEA:13725]
